Organism: Rheinheimera pacifica. Proteins placed by automatic annotation (unreviewed entries).

Member: 6-carboxytetrahydropterin synthase (EC 4.1.2.50). Genes: SAMN05660691_02034 (A0A1H6LXS6)
  7,8-dihydroneopterin 3'-triphosphate + H2O = 6-carboxy-5,6,7,8-tetrahydropterin + triphosphate + acetaldehyde + 2 H(+) [RHEA:27966]
Member: 7-carboxy-7-deazaguanine synthase (EC 4.3.99.3). Genes: queE (SAMN05660691_03762, A0A1H6NIP1)
  6-carboxy-5,6,7,8-tetrahydropterin + H(+) = 7-carboxy-7-carbaguanine + NH4(+) [RHEA:27974]
Member: 7-cyano-7-deazaguanine synthase (EC 6.3.4.20). Genes: queC (SAMN05660691_03763, A0A1H6NG64)
  7-carboxy-7-carbaguanine + NH4(+) + 2 ATP = 7-cyano-7-carbaguanine + 2 AMP + 2 diphosphate + 2 H(+) [RHEA:27982]

Pathway: 7-cyano-7-deazaguanine biosynthesis (purine metabolism) in Rheinheimera pacifica.
